Molybdopterin biosynthesis in Capsaspora owczarzaki ATCC 30864

Class: Cofactor biosynthesis. Proteins placed by automatic annotation (unreviewed entries).

Member: molybdopterin synthase (EC 2.8.1.12). Genes: CAOG_004319 (A0A0D2X321)
  2 [molybdopterin-synthase sulfur-carrier protein]-C-terminal-Gly-aminoethanethioate + cyclic pyranopterin phosphate + H2O = molybdopterin + 2 [molybdopterin-synthase sulfur-carrier protein]-C-terminal Gly-Gly + 2 H(+) [RHEA:26333]
Member: molybdopterin molybdotransferase (EC 2.10.1.1); molybdopterin adenylyltransferase (EC 2.7.7.75). Genes: CAOG_001947 (A0A0D2VKU4)
  adenylyl-molybdopterin + molybdate = Mo-molybdopterin + AMP + H(+) [RHEA:35047]
  molybdopterin + ATP + H(+) = adenylyl-molybdopterin + diphosphate [RHEA:31331]
Member: cyclic pyranopterin monophosphate synthase (EC 4.6.1.17); GTP 3',8-cyclase (EC 4.1.99.22). Genes: CAOG_002162 (A0A0D2U701)
  (8S)-3',8-cyclo-7,8-dihydroguanosine 5'-triphosphate = cyclic pyranopterin phosphate + diphosphate [RHEA:49580]
  GTP + AH2 + S-adenosyl-L-methionine = (8S)-3',8-cyclo-7,8-dihydroguanosine 5'-triphosphate + 5'-deoxyadenosine + L-methionine + A + H(+) [RHEA:49576]
